# RNA biosynthesis > organelle machinery > RNA polymerase activities > plastid-encoded RNA polymerase (PEP) complex > essential co-factor components > component PAP3/TAC10

Organism: Punica granatum
Source: MapMan bin assignment (PLAZA 5.0)

Genes assigned to this bin (1):
- PGR083G2113

Identifier: 15.6.1.2.2.3
Parent bin: RNA biosynthesis > organelle machinery > RNA polymerase activities > plastid-encoded RNA polymerase (PEP) complex > essential co-factor components
